Fatty acid biosynthesis in Mycolicibacterium mucogenicum DSM 44124

Class: Lipid metabolism. Proteins placed by automatic annotation (unreviewed entries).

Member: beta-ketoacyl-[acyl-carrier-protein] synthase III (EC 2.3.1.180). Genes: fabH (C1S78_006165, A0A8H2PG81)
  malonyl-[ACP] + acetyl-CoA + H(+) = 3-oxobutanoyl-[ACP] + CO2 + CoA [RHEA:12080]
Other members. Genes: acpP (C1S78_009100, A0A8H2JBU2), C1S78_023150 (A0A8H2JL30)
